One subsystem of EMBL GEMs Oceaniovalibus guishaninsula JLT2003, a genome-scale metabolic model of Oceaniovalibus guishaninsula JLT2003: 56 reactions and 34 genes.
The model file names no subsystems; reactions are grouped by the subsystem or pathway that their identifiers have in BiGG, VMH, KEGG or MetaCyc, so a group may be only a fragment of its pathway.

1. Acetyl-CoA acyltransferase (hexadecanoyl-CoA), (r)
   3-Oxooctadecanoyl-CoA + CoA <=> Acetyl-CoA + Palmitoyl-CoA (n-C16:0CoA)  (cytosol)
   Genes: WP_007426309.1

2. Acetyl-CoA C-acetyltransferase, EC 2.3.1.9
   2 Acetyl-CoA <=> Acetoacetyl-CoA + CoA  (cytosol)
   Genes: WP_007425720.1 or WP_007426309.1 or WP_007426788.1 or WP_007427823.1 or WP_007427982.1

3. 3-hydroxyacyl-CoA dehydrogenase (acetoacetyl-CoA), EC 1.1.1.35
   Acetoacetyl-CoA + H+ + NADH <=> (S)-3-Hydroxybutanoyl-CoA + NAD+  (cytosol)
   Genes: WP_007425842.1

4. 3-hydroxyacyl-CoA dehydratase (3-hydroxybutanoyl-CoA), EC 4.2.1.55
   (S)-3-Hydroxybutanoyl-CoA <=> Crotonoyl-CoA + H2O  (cytosol)
   Genes: WP_007425719.1 or WP_007425832.1 or WP_007426502.1 or WP_007427283.1

5. Acyl-CoA dehydrogenase (butanoyl-CoA), EC 1.3.99.3
   Butanoyl-CoA + FAD <=> Crotonoyl-CoA + FADH2  (cytosol)
   Genes: WP_007425721.1 or WP_007425722.1 or WP_007426311.1 or WP_007427921.1 or WP_007427943.1

6. 3-hydroxyacyl-CoA dehydrogenase (acetoacetyl-CoA), EC 1.1.1.35
   (S)-3-Hydroxybutanoyl-CoA + NAD+ => Acetoacetyl-CoA + H+ + NADH  (cytosol)
   Genes: WP_007425719.1 or WP_007427095.1

7. 3-ketoacyl-CoA thiolase, EC 2.3.1.9
   Acetoacetyl-CoA + CoA => 2 Acetyl-CoA  (cytosol)
   Genes: WP_007426930.1

8. Acetyl-CoA C-acyltransferase (butanoyl-CoA) (r), EC 2.3.1.9
   Acetyl-CoA + Butanoyl-CoA <=> 3-Oxohexanoyl-CoA + CoA  (cytosol)
   Genes: WP_007426309.1 or WP_007426788.1

9. 3-hydroxyacyl-CoA dehydrogenase (3-oxohexanoyl-CoA), EC 1.1.1.35
   3-Oxohexanoyl-CoA + H+ + NADH <=> (S)-3-Hydroxyhexanoyl-CoA + NAD+  (cytosol)
   Genes: WP_007425842.1

10. 3-hydroxyacyl-CoA dehydratase (3-hydroxyhexanoyl-CoA), EC 4.2.1.74
   (S)-3-Hydroxyhexanoyl-CoA <=> H2O + Trans-Hex-2-enoyl-CoA  (cytosol)
   Genes: WP_007425832.1 or WP_007426502.1 or WP_007427283.1

11. Acyl-CoA dehydrogenase (hexanoyl-CoA), EC 1.3.99.3
   FAD + Hexanoyl-CoA (n-C6:0CoA) <=> FADH2 + Trans-Hex-2-enoyl-CoA  (cytosol)
   Genes: WP_007425721.1 or WP_007425722.1 or WP_007426311.1 or WP_007427921.1 or WP_007427943.1

12. 3-hydroxyacyl-CoA dehydrogenase (3-oxohexanoyl-CoA), EC 1.1.1.35
   (S)-3-Hydroxyhexanoyl-CoA + NAD+ => 3-Oxohexanoyl-CoA + H+ + NADH  (cytosol)
   Genes: WP_007427095.1

13. Acetyl-CoA C-acyltransferase (hexanoyl-CoA) (r), EC 2.3.1.9
   Acetyl-CoA + Hexanoyl-CoA (n-C6:0CoA) <=> 3-Oxooctanoyl-CoA + CoA  (cytosol)
   Genes: WP_007426309.1

14. 3-hydroxyacyl-CoA dehydrogenase (3-oxooctanoyl-CoA), EC 1.1.1.35
   3-Oxooctanoyl-CoA + H+ + NADH <=> (S)-3-Hydroxyoctanoyl-CoA + NAD+  (cytosol)
   Genes: WP_007425842.1

15. 3-hydroxyacyl-CoA dehydratase (3-hydroxyoctanoyl-CoA), EC 4.2.1.74
   (S)-3-Hydroxyoctanoyl-CoA <=> H2O + Trans-Oct-2-enoyl-CoA  (cytosol)
   Genes: WP_007425832.1 or WP_007426502.1 or WP_007427283.1

16. Acyl-CoA dehydrogenase (octanoyl-CoA), EC 1.3.99.3
   FAD + Octanoyl-CoA (n-C8:0CoA) <=> FADH2 + Trans-Oct-2-enoyl-CoA  (cytosol)
   Genes: WP_007425721.1 or WP_007425722.1 or WP_007426311.1 or WP_007427921.1 or WP_007427943.1

17. 3-hydroxyacyl-CoA dehydrogenase (3-oxooctanoyl-CoA), EC 1.1.1.35
   (S)-3-Hydroxyoctanoyl-CoA + NAD+ => 3-Oxooctanoyl-CoA + H+ + NADH  (cytosol)
   Genes: WP_007427095.1

18. Acetyl-CoA C-acyltransferase (octanoyl-CoA) (r), EC 2.3.1.9
   Acetyl-CoA + Octanoyl-CoA (n-C8:0CoA) <=> 3-Oxodecanoyl-CoA + CoA  (cytosol)
   Genes: WP_007426309.1

19. 3-hydroxyacyl-CoA dehydrogenase (3-oxodecanoyl-CoA), EC 1.1.1.35
   3-Oxodecanoyl-CoA + H+ + NADH <=> (S)-3-Hydroxydecanoyl-CoA + NAD+  (cytosol)
   Genes: WP_007425842.1

20. 3-hydroxyacyl-CoA dehydratase (3-hydroxydecanoyl-CoA), EC 4.2.1.74
   (S)-3-Hydroxydecanoyl-CoA <=> Trans-Dec-2-enoyl-CoA + H2O  (cytosol)
   Genes: WP_007425832.1 or WP_007426502.1 or WP_007427283.1

21. Acyl-CoA dehydrogenase (decanoyl-CoA), EC 1.3.99.3
   Decanoyl-CoA (n-C10:0CoA) + FAD <=> Trans-Dec-2-enoyl-CoA + FADH2  (cytosol)
   Genes: WP_007425721.1 or WP_007425722.1 or WP_007426311.1 or WP_007427921.1 or WP_007427943.1

22. 3-hydroxyacyl-CoA dehydrogenase (3-oxodecanoyl-CoA), EC 1.1.1.35
   (S)-3-Hydroxydecanoyl-CoA + NAD+ => 3-Oxodecanoyl-CoA + H+ + NADH  (cytosol)
   Genes: WP_007427095.1

23. Acetyl-CoA C-acyltransferase (dodecanoyl-CoA) (r), EC 2.3.1.9
   Acetyl-CoA + Dodecanoyl-CoA (n-C12:0CoA) <=> 3-Oxotetradecanoyl-CoA + CoA  (cytosol)
   Genes: WP_007426309.1

24. 3-hydroxyacyl-CoA dehydrogenase (3-oxotetradecanoyl-CoA), EC 1.1.1.35
   3-Oxotetradecanoyl-CoA + H+ + NADH <=> (S)-3-Hydroxytetradecanoyl-CoA + NAD+  (cytosol)
   Genes: WP_007425842.1

25. 3-hydroxyacyl-CoA dehydratase (3-hydroxytetradecanoyl-CoA), EC 4.2.1.74
   (S)-3-Hydroxytetradecanoyl-CoA <=> H2O + Trans-Tetradec-2-enoyl-CoA  (cytosol)
   Genes: WP_007425832.1 or WP_007426502.1 or WP_007427283.1

26. Acyl-CoA dehydrogenase (tetradecanoyl-CoA), EC 1.3.99.3
   FAD + Tetradecanoyl-CoA (n-C14:0CoA) <=> FADH2 + Trans-Tetradec-2-enoyl-CoA  (cytosol)
   Genes: WP_007425721.1 or WP_007425722.1 or WP_007426311.1 or WP_007427921.1 or WP_007427943.1

27. 3-cis-2-trans-enoyl-CoA isomerase, EC 5.3.3.8
   Tetradecenoyl-CoA (n-C14:1CoA) <=> Trans-Tetradec-2-enoyl-CoA  (cytosol)
   Genes: WP_007425832.1 or WP_007426502.1

28. 3-hydroxyacyl-CoA dehydrogenase (3-oxotetradecanoyl-CoA), EC 1.1.1.35
   (S)-3-Hydroxytetradecanoyl-CoA + NAD+ => 3-Oxotetradecanoyl-CoA + H+ + NADH  (cytosol)
   Genes: WP_007427095.1

29. Acetyl-CoA C-acyltransferase (tetradecanoyl-CoA) (r), EC 2.3.1.9
   Acetyl-CoA + Tetradecanoyl-CoA (n-C14:0CoA) <=> 3-Oxohexadecanoyl-CoA + CoA  (cytosol)
   Genes: WP_007426309.1

30. 3-hydroxyacyl-CoA dehydrogenase (3-oxohexadecanoyl-CoA), EC 1.1.1.35
   3-Oxohexadecanoyl-CoA + H+ + NADH <=> (S)-3-Hydroxyhexadecanoyl-CoA + NAD+  (cytosol)
   Genes: WP_007425842.1

31. 3-hydroxyacyl-CoA dehydratase (3-hydroxyhexadecanoyl-CoA), EC 4.2.1.74
   (S)-3-Hydroxyhexadecanoyl-CoA <=> H2O + Trans-Hexadec-2-enoyl-CoA  (cytosol)
   Genes: WP_007425832.1 or WP_007426502.1 or WP_007427283.1

32. Acyl-CoA dehydrogenase (hexadecanoyl-CoA), EC 1.3.99.3
   FAD + Palmitoyl-CoA (n-C16:0CoA) <=> FADH2 + Trans-Hexadec-2-enoyl-CoA  (cytosol)
   Genes: WP_007425721.1 or WP_007425722.1 or WP_007426311.1 or WP_007427921.1 or WP_007427943.1

33. 3-cis-2-trans-enoyl-CoA isomerase, EC 5.3.3.8
   Hexadecenoyl-CoA (n-C16:1CoA) <=> Trans-Hexadec-2-enoyl-CoA  (cytosol)
   Genes: WP_007425832.1 or WP_007426502.1

34. 3-hydroxyacyl-CoA dehydrogenase (3-oxohexadecanoyl-CoA), EC 1.1.1.35
   (S)-3-Hydroxyhexadecanoyl-CoA + NAD+ => 3-Oxohexadecanoyl-CoA + H+ + NADH  (cytosol)
   Genes: WP_007427095.1

35. Acetyl-CoA carboxylase, EC 6.4.1.2
   Acetyl-CoA + ATP + Bicarbonate => ADP + H+ + Malonyl-CoA + Phosphate  (cytosol)
   Genes: WP_007425757.1 and WP_007426477.1 and WP_007427231.1 and WP_040610341.1

36. Malonyl-CoA-ACP transacylase, EC 2.3.1.86
   Acyl carrier protein + Malonyl-CoA <=> CoA + Malonyl-[acyl-carrier protein]  (cytosol)
   Genes: WP_007427551.1 or (WP_007427549.1 and WP_007427551.1)

37. Fatty acid biosynthesis (n-C12:0)
   Acetoacetyl-ACP + 14 H+ + 4 Malonyl-[acyl-carrier protein] + 10 NADPH => 4 Acyl carrier protein + 4 CO2 + Dodecanoyl-ACP (n-C12:0ACP) + 5 H2O + 10 NADP+  (cytosol)
   Genes: (WP_007425604.1 and WP_007425606.1 and WP_040610837.1 and WP_040611009.1) or (WP_007425604.1 and WP_007427495.1 and WP_040610837.1 and WP_040611009.1) or (WP_007425606.1 and WP_040610837.1 and WP_040610976.1 and WP_040611009.1) or (WP_007427495.1 and WP_040610837.1 and WP_040610976.1 and WP_040611009.1)

38. Acetyl-CoA ACP transacylase, EC 2.3.1.86
   Acyl carrier protein + Acetyl-CoA <=> Acetyl-ACP + CoA  (cytosol)
   Genes: WP_007425604.1 or WP_007425799.1 or WP_040610976.1 or (WP_007425799.1 and WP_007427549.1)

39. Beta-ketoacyl-ACP synthase, EC 2.3.1.86
   Acetyl-ACP + H+ + Malonyl-[acyl-carrier protein] => Acyl carrier protein + Acetoacetyl-ACP + CO2  (cytosol)
   Genes: WP_007425604.1 or WP_007425799.1 or WP_040610968.1 or WP_040610976.1 or (WP_007425799.1 and WP_040610968.1)

40. Fatty acid biosynthesis (n-C14:0)
   Acetoacetyl-ACP + 17 H+ + 5 Malonyl-[acyl-carrier protein] + 12 NADPH => 5 Acyl carrier protein + 5 CO2 + 6 H2O + Myristoyl-ACP (n-C14:0ACP) + 12 NADP+  (cytosol)
   Genes: (WP_007425604.1 and WP_007425606.1 and WP_040610837.1 and WP_040611009.1) or (WP_007425604.1 and WP_007427495.1 and WP_040610837.1 and WP_040611009.1) or (WP_007425606.1 and WP_040610837.1 and WP_040610976.1 and WP_040611009.1) or (WP_007427495.1 and WP_040610837.1 and WP_040610976.1 and WP_040611009.1)

41. Fatty acid biosynthesis (n-C14:1)
   Acetoacetyl-ACP + 16 H+ + 5 Malonyl-[acyl-carrier protein] + 11 NADPH => 5 Acyl carrier protein + 5 CO2 + 6 H2O + 11 NADP+ + Cis-tetradec-7-enoyl-[acyl-carrier protein] (n-C14:1)  (cytosol)
   Genes: WP_007425604.1 and WP_007425606.1 and WP_007427495.1 and WP_040610837.1 and WP_040611009.1

42. Fatty acid biosynthesis (n-C16:0)
   Acetoacetyl-ACP + 20 H+ + 6 Malonyl-[acyl-carrier protein] + 14 NADPH => 6 Acyl carrier protein + 6 CO2 + 7 H2O + 14 NADP+ + Palmitoyl-ACP (n-C16:0ACP)  (cytosol)
   Genes: (WP_007425604.1 and WP_007425606.1 and WP_040610837.1 and WP_040611009.1) or (WP_007425604.1 and WP_007427495.1 and WP_040610837.1 and WP_040611009.1) or (WP_007425606.1 and WP_040610837.1 and WP_040610976.1 and WP_040611009.1) or (WP_007427495.1 and WP_040610837.1 and WP_040610976.1 and WP_040611009.1)

43. Fatty acid biosynthesis (n-C16:1)
   Acetoacetyl-ACP + 19 H+ + 6 Malonyl-[acyl-carrier protein] + 13 NADPH => 6 Acyl carrier protein + 6 CO2 + 7 H2O + Cis-hexadec-9-enoyl-[acyl-carrier protein] (n-C16:1) + 13 NADP+  (cytosol)
   Genes: WP_007425604.1 and WP_007425606.1 and WP_007427495.1 and WP_040610837.1 and WP_040611009.1

44. Fatty acid biosynthesis (n-C18:1)
   Acetoacetyl-ACP + 22 H+ + 7 Malonyl-[acyl-carrier protein] + 15 NADPH => 7 Acyl carrier protein + 7 CO2 + 8 H2O + 15 NADP+ + Cis-octadec-11-enoyl-[acyl-carrier protein] (n-C18:1)  (cytosol)
   Genes: WP_007425604.1 and WP_007425606.1 and WP_007427495.1 and WP_040610837.1 and WP_040610976.1 and WP_040611009.1

45. 3-hydroxy-myristoyl-ACP synthesis
   Dodecanoyl-ACP (n-C12:0ACP) + 2 H+ + Malonyl-[acyl-carrier protein] + NADPH => (R)-3-Hydroxytetradecanoyl-[acyl-carrier protein] + Acyl carrier protein + CO2 + NADP+  (cytosol)
   Genes: (WP_007425604.1 and WP_040611009.1) or (WP_040610976.1 and WP_040611009.1) or (WP_007425799.1 and WP_007426790.1 and WP_040610968.1) or (WP_007425799.1 and WP_007427896.1 and WP_040610968.1) or (WP_007425799.1 and WP_040610429.1 and WP_040610968.1)

46. Beta-ketoacyl-ACP synthase (2), EC 2.3.1.180
   Acetyl-CoA + H+ + Malonyl-[acyl-carrier protein] => Acetoacetyl-ACP + CO2 + CoA  (cytosol)
   Genes: WP_007425799.1 or WP_040610976.1 or (WP_007425799.1 and WP_040610968.1)

47. Malonyl-ACP decarboxylase, EC 4.1.1.87
   H+ + Malonyl-[acyl-carrier protein] => Acetyl-ACP + CO2  (cytosol)
   Genes: WP_007425604.1 or WP_007425799.1 or WP_040610968.1 or WP_040610976.1

48. Acyl-CoA dehydrogenase (dodecanoyl-CoA), EC 1.3.99.3
   Dodecanoyl-CoA (n-C12:0CoA) + FAD => Trans-Dodec-2-enoyl-CoA + FADH2  (cytosol)
   Genes: WP_007425721.1 or WP_007425722.1 or WP_007426311.1 or WP_007427921.1 or WP_007427943.1

49. 3-hydroxyacyl-CoA dehydratase (3-hydroxydodecanoyl-CoA), EC 4.2.1.74
   (S)-3-Hydroxydodecanoyl-CoA <=> Trans-Dodec-2-enoyl-CoA + H2O  (cytosol)
   Genes: WP_007425832.1 or WP_007426502.1 or WP_007427283.1

50. Acyl-CoA dehydrogenase (octadecanoyl-CoA)
   FAD + Stearoyl-CoA (n-C18:0CoA) <=> FADH2 + Trans-Octadec-2-enoyl-CoA  (cytosol)
   Genes: WP_007425721.1 or WP_007425722.1 or WP_007426311.1 or WP_007427921.1 or WP_007427943.1

51. 3-cis-2-trans-enoyl-CoA isomerase, EC 5.3.3.8
   Octadecenoyl-CoA (n-C18:1CoA) <=> Trans-Octadec-2-enoyl-CoA  (cytosol)
   Genes: WP_007425832.1 or WP_007426502.1

52. 3-hydroxyacyl-CoA dehydratase (3-hydroxyoctadecanoyl-CoA), EC 4.2.1.134
   (S)-3-Hydroxyoctadecanoyl-CoA <=> H2O + Trans-Octadec-2-enoyl-CoA  (cytosol)
   Genes: WP_007425832.1 or WP_007426502.1

53. 3-hydroxyacyl-CoA dehydrogenase (3-oxooctadecanoyl-CoA), peroxisomal, EC 1.1.1.35
   3-Oxooctadecanoyl-CoA + H+ + NADH <=> (S)-3-Hydroxyoctadecanoyl-CoA + NAD+  (cytosol)
   Genes: WP_007425842.1

54. Acetyl-CoA C-acyltransferase (decanoyl-CoA) (r), EC 2.3.1.9
   3-Oxododecanoyl-CoA + CoA => Acetyl-CoA + Decanoyl-CoA (n-C10:0CoA)  (cytosol)
   Genes: WP_007426309.1

55. 3-hydroxyacyl-CoA dehydrogenase (3-oxododecanoyl-CoA), EC 1.1.1.35
   3-Oxododecanoyl-CoA + H+ + NADH <=> (S)-3-Hydroxydodecanoyl-CoA + NAD+  (cytosol)
   Genes: WP_007425842.1

56. 3-hydroxyacyl-CoA dehydrogenase (3-oxododecanoyl-CoA), EC 1.1.1.35
   (S)-3-Hydroxydodecanoyl-CoA + NAD+ => 3-Oxododecanoyl-CoA + H+ + NADH  (cytosol)
   Genes: WP_007427095.1

Genes: WP_007425720.1, WP_007426309.1, WP_007426788.1, WP_007427823.1, WP_007427982.1, WP_007425757.1, WP_007426477.1, WP_007427231.1, WP_040610341.1, WP_007425721.1, WP_007425722.1, WP_007426311.1, WP_007427921.1, WP_007427943.1, WP_007425604.1, WP_007425799.1, WP_040610976.1, WP_007427549.1, WP_007425606.1, WP_040610837.1, WP_040611009.1, WP_007427495.1, WP_007425832.1, WP_007426502.1, WP_007425719.1, WP_007427283.1, WP_007425842.1, WP_007427095.1, WP_040610968.1, WP_007426790.1, WP_007427896.1, WP_040610429.1, WP_007426930.1, WP_007427551.1

Subsystem: Membrane Lipid Metabolism